Organism: Novosphingobium silvae. Proteins placed by automatic annotation (unreviewed entries).

Sub-pathway: AMP from IMP
Step 1 of 2: adenylosuccinate synthase (EC 6.3.4.4). Genes: purA (GR702_12485, A0A7X4GHC2)
  IMP + L-aspartate + GTP = N(6)-(1,2-dicarboxyethyl)-AMP + GDP + phosphate + 2 H(+) [RHEA:15753]
Step 2 of 2: adenylosuccinate lyase (EC 4.3.2.2). Genes: GR702_10925 (A0A7X4GGN1)
  (2S)-2-[5-amino-1-(5-phospho-beta-D-ribosyl)imidazole-4-carboxamido]succinate = 5-amino-1-(5-phospho-beta-D-ribosyl)imidazole-4-carboxamide + fumarate [RHEA:23920]
  N(6)-(1,2-dicarboxyethyl)-AMP = fumarate + AMP [RHEA:16853]

Pathway: AMP biosynthesis via de novo pathway (purine metabolism) in Novosphingobium silvae.
